Organism: Paenibacillus oralis. Proteins placed by automatic annotation (unreviewed entries).

Member: ribonucleoside-diphosphate reductase (EC 1.17.4.1). Genes: nrdE (EHV15_01635, A0A3P3TUM3), nrdF (EHV15_01630, A0A3P3TVV0)
  a 2'-deoxyribonucleoside 5'-diphosphate + [thioredoxin]-disulfide + H2O = a ribonucleoside 5'-diphosphate + [thioredoxin]-dithiol [RHEA:23252]

Pathway: DNA replication (genetic information processing) in Paenibacillus oralis.
